Organism: Sulfitobacter guttiformis. Proteins placed by automatic annotation (unreviewed entries).

Sub-pathway: 5-phospho-alpha-D-ribose 1-diphosphate from D-ribose 5-phosphate (route I)
Step 1 of 1: ribose-phosphate diphosphokinase (EC 2.7.6.1). Genes: prs (C8N30_0910, A0A420DQ54)
  D-ribose 5-phosphate + ATP = 5-phospho-alpha-D-ribose 1-diphosphate + AMP + H(+) [RHEA:15609]

Sub-pathway: 5-phospho-alpha-D-ribose 1-diphosphate from D-ribose 5-phosphate (route II)
Step 3 of 3: ribose 1,5-bisphosphate phosphokinase (EC 2.7.4.23). Genes: phnN (C8N30_2117, A0A420DT89)
  alpha-D-ribose 1,5-bisphosphate + ATP = 5-phospho-alpha-D-ribose 1-diphosphate + ADP [RHEA:20109]

Not placed at a step:
Member: phosphopentomutase (EC 5.4.2.7). Genes: deoB (C8N30_0849, A0A420DPZ1)
  alpha-D-ribose 1-phosphate = D-ribose 5-phosphate [RHEA:18793]
  2-deoxy-alpha-D-ribose 1-phosphate = 2-deoxy-D-ribose 5-phosphate [RHEA:27658]

Pathway: 5-phospho-alpha-D-ribose 1-diphosphate biosynthesis (metabolic intermediate biosynthesis) in Sulfitobacter guttiformis.
